# Cell wall organisation > cellulose > cellulose synthase complex (CSC) > microtubule-dependent CSC insertion

Organism: Capsicum annuum
Source: MapMan bin assignment (PLAZA 5.0)

Cell wall organisation > cellulose > cellulose synthase complex (CSC) > microtubule-dependent CSC insertion > microtubule-interacting protein (CC) (2):
- CAN.G1030.18
- CAN.G370.52

Cell wall organisation > cellulose > cellulose synthase complex (CSC) > microtubule-dependent CSC insertion > regulatory protein (CSI) (3):
CAN.G526.5, CAN.G643.5, CAN.G727.2

Cell wall organisation > cellulose > cellulose synthase complex (CSC) > microtubule-dependent CSC insertion > regulatory protein (CMU) (5):
CAN.G206.28 CAN.G567.48 CAN.G761.29 CAN.G781.14 CAN.G945.13

Cell wall organisation > cellulose > cellulose synthase complex (CSC) > microtubule-dependent CSC insertion > matrix polysaccharide-trafficking kinesin (FRA) (1):
- CAN.G1030.33

Identifier: 21.1.1.4
Parent bin: Cell wall organisation > cellulose > cellulose synthase complex (CSC)
Child terms with annotated genes: Cell wall organisation > cellulose > cellulose synthase complex (CSC) > microtubule-dependent CSC insertion > microtubule-interacting protein (CC) (2); Cell wall organisation > cellulose > cellulose synthase complex (CSC) > microtubule-dependent CSC insertion > regulatory protein (CSI) (3); Cell wall organisation > cellulose > cellulose synthase complex (CSC) > microtubule-dependent CSC insertion > regulatory protein (CMU) (5); Cell wall organisation > cellulose > cellulose synthase complex (CSC) > microtubule-dependent CSC insertion > matrix polysaccharide-trafficking kinesin (FRA) (1)
